MapMan bin: Cell wall organisation > pectin > rhamnogalacturonan I > biosynthesis
Species: Asparagus officinalis
Database: MapMan bin assignment (PLAZA 5.0)
Identifier: 21.3.2.1
Parent bin: Cell wall organisation > pectin > rhamnogalacturonan I
Child terms with annotated genes: Cell wall organisation > pectin > rhamnogalacturonan I > biosynthesis > rhamnosyltransferase (2); Cell wall organisation > pectin > rhamnogalacturonan I > biosynthesis > 1,5-alpha-arabinosyltransferase (1); Cell wall organisation > pectin > rhamnogalacturonan I > biosynthesis > beta-1,4-galactosyltransferase (1)

Cell wall organisation > pectin > rhamnogalacturonan I > biosynthesis > rhamnosyltransferase (2):
- evm.TU.AsparagusV1_01.567.V1.1
- evm.TU.AsparagusV1_05.2231.V1.1

Cell wall organisation > pectin > rhamnogalacturonan I > biosynthesis > 1,5-alpha-arabinosyltransferase (1):
evm.TU.AsparagusV1_03.1063.V1.1

Cell wall organisation > pectin > rhamnogalacturonan I > biosynthesis > beta-1,4-galactosyltransferase (1):
evm.TU.AsparagusV1_05.3127.V1.1
